Organism: Brassica napus
Source: MapMan bin assignment (PLAZA 5.0)

Genes assigned to this bin (12):
A05p39370, A01p42150, A06p21500, C08p36310, A02p31820, A09p53490, C05p42690, A07p07950, C05p58390, A09p18410, C03p69860, C03p69890

MapMan bin: Cell cycle organisation > cytokinesis > cell-plate formation > SNARE cell-plate vesicle fusion complex > Qc-SNARE component SYP71
Identifier: 13.4.2.3.3
Parent bin: Cell cycle organisation > cytokinesis > cell-plate formation > SNARE cell-plate vesicle fusion complex
